# Nucleotide metabolism > pyrimidines > phosphotransfers

Organism: Physcomitrium patens
Source: MapMan bin assignment (MapMan store resource 542)

Nucleotide metabolism > pyrimidines > phosphotransfers > uridylate kinase (UMK) (7):
pp3c21_16350v3.1, pp3c9_4500v3.1, pp3c4_19940v3.1, pp3c15_3780v3.1, pp3c2_32010v3.1, pp3c1_4090v3.1, pp3c11_9650v3.1

Nucleotide metabolism > pyrimidines > phosphotransfers > plastidial UMP kinase (PUMPKIN) (2):
- pp3c20_22890v3.1
- pp3c23_10070v3.1

Identifier: 6.2.3
Parent bin: Nucleotide metabolism > pyrimidines
Child terms with annotated genes: Nucleotide metabolism > pyrimidines > phosphotransfers > uridylate kinase (UMK) (7); Nucleotide metabolism > pyrimidines > phosphotransfers > plastidial UMP kinase (PUMPKIN) (2)
